# Eucgr.L01254 targets

Organism: Eucalyptus grandis
Source: PlantRegMap
Method: promoter scan with the factor's binding motif, no further support

Genes with the motif in their promoter (1000):
Eucgr.J02761, Eucgr.C03221, Eucgr.A02188, Eucgr.F03020, Eucgr.L00156, Eucgr.G02118, Eucgr.B00171, Eucgr.H04812, Eucgr.E00491, Eucgr.B03004, Eucgr.E01901, Eucgr.F01408, Eucgr.I00146, Eucgr.D00466, Eucgr.A01291, Eucgr.B00176, Eucgr.G01098, Eucgr.C01333, Eucgr.I00194, Eucgr.H04522, Eucgr.B00970, Eucgr.J00935, Eucgr.C00638, Eucgr.K03135, Eucgr.C03569,
Eucgr.D02658, Eucgr.D01358, Eucgr.F03919, Eucgr.L01275, Eucgr.G02699, Eucgr.H00616, Eucgr.L00781, Eucgr.K03130, Eucgr.H00034, Eucgr.J03067, Eucgr.F02847, Eucgr.H02512, Eucgr.H00506, Eucgr.B00236, Eucgr.C00670, Eucgr.D02249, Eucgr.L02792, Eucgr.K02994, Eucgr.E00477, Eucgr.I00716, Eucgr.G00830, Eucgr.A01406, Eucgr.B03569, Eucgr.B00425, Eucgr.G01384,
Eucgr.L01745, Eucgr.E01938, Eucgr.E00747, Eucgr.D02097, Eucgr.C00551, Eucgr.E01242, Eucgr.B00227, Eucgr.E01913, Eucgr.H04154, Eucgr.A02453, Eucgr.E04205, Eucgr.E02958, Eucgr.D02573, Eucgr.B01688, Eucgr.E02789, Eucgr.J01540, Eucgr.L01735, Eucgr.I01300, Eucgr.H02800, Eucgr.J01080, Eucgr.C01181, Eucgr.H00965, Eucgr.C02201, Eucgr.B03567, Eucgr.H04748,
Eucgr.K00387, Eucgr.H03180, Eucgr.C04070, Eucgr.F00711, Eucgr.G00354, Eucgr.K03114, Eucgr.J03184, Eucgr.J02820, Eucgr.L01779, Eucgr.B03774, Eucgr.B00825, Eucgr.B02314, Eucgr.F00771, Eucgr.I01877, Eucgr.C00248, Eucgr.B03426, Eucgr.D00206, Eucgr.F03282, Eucgr.H04795, Eucgr.C00716, Eucgr.C03307, Eucgr.J00322, Eucgr.H02792, Eucgr.I01954, Eucgr.C02349,
Eucgr.E01595, Eucgr.H02671, Eucgr.I01980, Eucgr.B03874, Eucgr.F00715, Eucgr.H00989, Eucgr.H01546, Eucgr.E01357, Eucgr.K02438, Eucgr.J01657, Eucgr.H01417, Eucgr.G02800, Eucgr.G02963, Eucgr.K01127, Eucgr.K03154, Eucgr.G02550, Eucgr.B03210, Eucgr.C03460, Eucgr.C03465, Eucgr.K03462, Eucgr.A02854, Eucgr.J01219, Eucgr.A02376, Eucgr.F04328, Eucgr.H01852,
Eucgr.B02456, Eucgr.D00592, Eucgr.G00557, Eucgr.F03128, Eucgr.F02341, Eucgr.I01311, Eucgr.C04226, Eucgr.E01473, Eucgr.C01711, Eucgr.A02919, Eucgr.K01715, Eucgr.K02831, Eucgr.G01753, Eucgr.F02357, Eucgr.H04349, Eucgr.G02180, Eucgr.J00814, Eucgr.J02645, Eucgr.C04184, Eucgr.B01318, Eucgr.J00528, Eucgr.H01518, Eucgr.E02775, Eucgr.L02366, Eucgr.F04080,
Eucgr.D02119, Eucgr.F00436, Eucgr.D01922, Eucgr.E03750, Eucgr.E01038, Eucgr.B01520, Eucgr.J02453, Eucgr.J01599, Eucgr.E04181, Eucgr.L00421, Eucgr.K03600, Eucgr.G03349, Eucgr.K01035, Eucgr.B03751, Eucgr.H02233, Eucgr.G03404, Eucgr.C00740, Eucgr.I00588, Eucgr.E04024, Eucgr.H03057, Eucgr.L03125, Eucgr.C00424, Eucgr.J03049, Eucgr.J00928, Eucgr.B02164,
Eucgr.H03138, Eucgr.H00728, Eucgr.F02579, Eucgr.G01100, Eucgr.F04088, Eucgr.H01293, Eucgr.D01910, Eucgr.L01629, Eucgr.K01215, Eucgr.G01270, Eucgr.E04036, Eucgr.L01970, Eucgr.F02203, Eucgr.F00340, Eucgr.B02706, Eucgr.I00156, Eucgr.L00816, Eucgr.C01378, Eucgr.E03424, Eucgr.K02163, Eucgr.H02597, Eucgr.B01096, Eucgr.H00442, Eucgr.C03441, Eucgr.I02058,
Eucgr.L03721, Eucgr.K02563, Eucgr.I01610, Eucgr.C01506, Eucgr.K03323, Eucgr.E01311, Eucgr.I00416, Eucgr.B03158, Eucgr.I01959, Eucgr.D01120, Eucgr.J02791, Eucgr.H02260, Eucgr.H01151, Eucgr.D00438, Eucgr.F03820, Eucgr.C02668, Eucgr.H04564, Eucgr.I01176, Eucgr.J02535, Eucgr.K02106, Eucgr.D02503, Eucgr.C02513, Eucgr.B02033, Eucgr.A00942, Eucgr.K00749,
Eucgr.K02734, Eucgr.B03487, Eucgr.I00254, Eucgr.C02795, Eucgr.H04644, Eucgr.G01108, Eucgr.C03023, Eucgr.G03231, Eucgr.D01301, Eucgr.K00947, Eucgr.F03505, Eucgr.G02959, Eucgr.A01057, Eucgr.F01055, Eucgr.E01096, Eucgr.A02806, Eucgr.I01653, Eucgr.J02288, Eucgr.D00304, Eucgr.L00085, Eucgr.H00054, Eucgr.H02633, Eucgr.H02816, Eucgr.K00799, Eucgr.G03094,
Eucgr.H01133, Eucgr.D00671, Eucgr.J01852, Eucgr.K03531, Eucgr.E04038, Eucgr.C00683, Eucgr.B02442, Eucgr.A02200, Eucgr.L00782, Eucgr.H02591, Eucgr.B03585, Eucgr.G02807, Eucgr.G00086, Eucgr.D00603, Eucgr.C00803, Eucgr.G02831, Eucgr.B01150, Eucgr.D00712, Eucgr.D01652, Eucgr.A02346, Eucgr.G01558, Eucgr.A01377, Eucgr.A02931, Eucgr.B03958, Eucgr.K03186,
Eucgr.H02780, Eucgr.E00702, Eucgr.D00557, Eucgr.I01989, Eucgr.F02747, Eucgr.J00516, Eucgr.A02296, Eucgr.K01359, Eucgr.F01102, Eucgr.B03333, Eucgr.F01458, Eucgr.K01345, Eucgr.H01974, Eucgr.L00153, Eucgr.C04088, Eucgr.G02805, Eucgr.L01811, Eucgr.H01227, Eucgr.C04266, Eucgr.H04005, Eucgr.C03966, Eucgr.C02663, Eucgr.G01559, Eucgr.A01467, Eucgr.A01769,
Eucgr.B03819, Eucgr.A02687, Eucgr.H04208, Eucgr.D00186, Eucgr.B02686, Eucgr.H04108, Eucgr.F04033, Eucgr.C01402, Eucgr.C02997, Eucgr.G02434, Eucgr.I00604, Eucgr.B00224, Eucgr.B00114, Eucgr.A01185, Eucgr.K01929, Eucgr.K03060, Eucgr.K01536, Eucgr.I02136, Eucgr.J02408, Eucgr.J01366, Eucgr.G01134, Eucgr.K01749, Eucgr.J01364, Eucgr.H01072, Eucgr.J00023,
Eucgr.G01933, Eucgr.L02355, Eucgr.B02941, Eucgr.G02448, Eucgr.D00302, Eucgr.I02693, Eucgr.J03133, Eucgr.B00978, Eucgr.D02372, Eucgr.H03661, Eucgr.B03029, Eucgr.F01251, Eucgr.D00617, Eucgr.H03345, Eucgr.B02135, Eucgr.I01937, Eucgr.F03659, Eucgr.I02775, Eucgr.H00507, Eucgr.B00656, Eucgr.D01027, Eucgr.F01073, Eucgr.K03062, Eucgr.A00545, Eucgr.J01676,
Eucgr.G00484, Eucgr.D00490, Eucgr.G01453, Eucgr.K02480, Eucgr.J02302, Eucgr.K01813, Eucgr.K02630, Eucgr.H00257, Eucgr.C02188, Eucgr.F04171, Eucgr.F02776, Eucgr.H01472, Eucgr.B03199, Eucgr.A02677, Eucgr.H03854, Eucgr.F01895, Eucgr.L00739, Eucgr.H04093, Eucgr.H00585, Eucgr.H00035, Eucgr.G02642, Eucgr.A00914, Eucgr.F01091, Eucgr.H02558, Eucgr.D02136,
Eucgr.E00068, Eucgr.J00859, Eucgr.J02038, Eucgr.K00446, Eucgr.J02063, Eucgr.C03729, Eucgr.B00183, Eucgr.H04131, Eucgr.C02880, Eucgr.J00195, Eucgr.E00346, Eucgr.L01018, Eucgr.A01180, Eucgr.F01098, Eucgr.H01207, Eucgr.L02973, Eucgr.C03095, Eucgr.L01909, Eucgr.L01859, Eucgr.K00110, Eucgr.B04027, Eucgr.L03769, Eucgr.E00434, Eucgr.J02756, Eucgr.B00575,
Eucgr.F02378, Eucgr.C02143, Eucgr.A00723, Eucgr.I01153, Eucgr.I00301, Eucgr.H03158, Eucgr.B02862, Eucgr.I00964, Eucgr.K00750, Eucgr.F03977, Eucgr.F01649, Eucgr.I02291, Eucgr.G02781, Eucgr.C02166, Eucgr.I01726, Eucgr.B02507, Eucgr.A02797, Eucgr.B02578, Eucgr.G00722, Eucgr.C03709, Eucgr.J00785, Eucgr.H04675, Eucgr.H04620, Eucgr.E02787, Eucgr.K02702,
Eucgr.L02238, Eucgr.E02771, Eucgr.C03037, Eucgr.K02950, Eucgr.L01283, Eucgr.J01913, Eucgr.J02344, Eucgr.G03228, Eucgr.G02774, Eucgr.L01906, Eucgr.G02413, Eucgr.D00412, Eucgr.H03395, Eucgr.G00629, Eucgr.H01597, Eucgr.F03763, Eucgr.D02452, Eucgr.B03824, Eucgr.B03469, Eucgr.G02043, Eucgr.G02457, Eucgr.I01180, Eucgr.B02726, Eucgr.B02100, Eucgr.I01167,
Eucgr.H03134, Eucgr.F03550, Eucgr.K02473, Eucgr.G03247, Eucgr.C01487, Eucgr.B00515, Eucgr.F04084, Eucgr.K01365, Eucgr.G03125, Eucgr.F00422, Eucgr.C01792, Eucgr.K02990, Eucgr.G03032, Eucgr.K00746, Eucgr.H03321, Eucgr.H00510, Eucgr.B03609, Eucgr.G02477, Eucgr.G03396, Eucgr.I01916, Eucgr.D02263, Eucgr.L00254, Eucgr.H02271, Eucgr.J02803, Eucgr.B01439,
Eucgr.H01469, Eucgr.H01405, Eucgr.G01660, Eucgr.L01813, Eucgr.J02557, Eucgr.K02871, Eucgr.D02272, Eucgr.J01948, Eucgr.C03073, Eucgr.F02149, Eucgr.D02016, Eucgr.C01206, Eucgr.B02744, Eucgr.L02991, Eucgr.E01907, Eucgr.G02874, Eucgr.J01225, Eucgr.B00287, Eucgr.H02509, Eucgr.E00290, Eucgr.C00742, Eucgr.B03907, Eucgr.G01101, Eucgr.F00182, Eucgr.K01026,
Eucgr.I00615, Eucgr.K02549, Eucgr.I01657, Eucgr.G00990, Eucgr.G03173, Eucgr.H02348, Eucgr.B03845, Eucgr.B00741, Eucgr.H03953, Eucgr.B01895, Eucgr.H02531, Eucgr.F03187, Eucgr.J01238, Eucgr.B02764, Eucgr.C02899, Eucgr.D02325, Eucgr.F00337, Eucgr.G00506, Eucgr.H02878, Eucgr.J00240, Eucgr.E03445, Eucgr.I00225, Eucgr.A02818, Eucgr.H00443, Eucgr.B01758,
Eucgr.C03439, Eucgr.K00249, Eucgr.D02148, Eucgr.J01374, Eucgr.B01580, Eucgr.B02258, Eucgr.B03124, Eucgr.F02133, Eucgr.J02074, Eucgr.B01359, Eucgr.J00394, Eucgr.L02004, Eucgr.A00696, Eucgr.E01083, Eucgr.E03956, Eucgr.J00336, Eucgr.L01790, Eucgr.E00832, Eucgr.H04545, Eucgr.B02176, Eucgr.D00426, Eucgr.H00037, Eucgr.E03535, Eucgr.H01224, Eucgr.E03685,
Eucgr.F01814, Eucgr.C00671, Eucgr.F04251, Eucgr.K02110, Eucgr.I01284, Eucgr.K01691, Eucgr.B02585, Eucgr.K02606, Eucgr.H03877, Eucgr.J00960, Eucgr.H00278, Eucgr.B01431, Eucgr.B02823, Eucgr.B02470, Eucgr.E03930, Eucgr.H02227, Eucgr.H02322, Eucgr.A00850, Eucgr.A00640, Eucgr.F01062, Eucgr.H03950, Eucgr.F03524, Eucgr.F02634, Eucgr.C00441, Eucgr.D01084,
Eucgr.E03879, Eucgr.L01765, Eucgr.G00373, Eucgr.D00201, Eucgr.C02728, Eucgr.F02197, Eucgr.F01126, Eucgr.D01113, Eucgr.A01801, Eucgr.A01489, Eucgr.C02253, Eucgr.E01765, Eucgr.B00608, Eucgr.B01165, Eucgr.B01060, Eucgr.D02033, Eucgr.C01025, Eucgr.C03761, Eucgr.D01392, Eucgr.A00639, Eucgr.C04062, Eucgr.H04375, Eucgr.D00512, Eucgr.B03636, Eucgr.F01001,
Eucgr.B03104, Eucgr.D01139, Eucgr.L03350, Eucgr.J01184, Eucgr.H02228, Eucgr.B00528, Eucgr.C01653, Eucgr.A02055, Eucgr.H01451, Eucgr.D02015, Eucgr.H00233, Eucgr.H01286, Eucgr.F04485, Eucgr.L00994, Eucgr.G01120, Eucgr.D02357, Eucgr.E00982, Eucgr.I00394, Eucgr.D01443, Eucgr.C01473, Eucgr.H02593, Eucgr.E02796, Eucgr.B03764, Eucgr.E04142, Eucgr.K01370,
Eucgr.L01166, Eucgr.C04252, Eucgr.B01007, Eucgr.K00055, Eucgr.H03382, Eucgr.D00069, Eucgr.A01908, Eucgr.A01747, Eucgr.L02877, Eucgr.C03818, Eucgr.G02906, Eucgr.E00526, Eucgr.F01447, Eucgr.H03309, Eucgr.D00609, Eucgr.B02902, Eucgr.K03113, Eucgr.J01172, Eucgr.G02433, Eucgr.A02778, Eucgr.F01754, Eucgr.A00544, Eucgr.I01049, Eucgr.D01923, Eucgr.K01803,
Eucgr.B02758, Eucgr.F02804, Eucgr.E03278, Eucgr.I02713, Eucgr.H04962, Eucgr.I00282, Eucgr.L00901, Eucgr.C02103, Eucgr.I02500, Eucgr.B00559, Eucgr.H02952, Eucgr.D00607, Eucgr.G03145, Eucgr.C03833, Eucgr.E03986, Eucgr.G02573, Eucgr.K00747, Eucgr.A00542, Eucgr.H05012, Eucgr.L02294, Eucgr.A01567, Eucgr.A01987, Eucgr.B01217, Eucgr.H03501, Eucgr.I00251,
Eucgr.C02791, Eucgr.B00877, Eucgr.A02587, Eucgr.K01361, Eucgr.C00596, Eucgr.G02808, Eucgr.A02629, Eucgr.C02131, Eucgr.D01848, Eucgr.L02655, Eucgr.I02239, Eucgr.B02569, Eucgr.E03076, Eucgr.I00540, Eucgr.J00499, Eucgr.F04061, Eucgr.D01117, Eucgr.A02585, Eucgr.B02313, Eucgr.I00740, Eucgr.I01562, Eucgr.K00769, Eucgr.K02045, Eucgr.H03414, Eucgr.C01253,
Eucgr.E01025, Eucgr.E04347, Eucgr.C02666, Eucgr.J03186, Eucgr.K02107, Eucgr.C04174, Eucgr.D02267, Eucgr.F00632, Eucgr.G02260, Eucgr.D02337, Eucgr.I01309, Eucgr.H04601, Eucgr.K01492, Eucgr.H03658, Eucgr.B03225, Eucgr.J00230, Eucgr.B03798, Eucgr.A01099, Eucgr.C04011, Eucgr.D01925, Eucgr.K01272, Eucgr.H02386, Eucgr.L03330, Eucgr.K03269, Eucgr.E00078,
Eucgr.K03492, Eucgr.H01603, Eucgr.B03506, Eucgr.L00930, Eucgr.K00739, Eucgr.A00638, Eucgr.C04003, Eucgr.B02162, Eucgr.F02492, Eucgr.J00523, Eucgr.G03029, Eucgr.J02781, Eucgr.C00120, Eucgr.A00133, Eucgr.K00558, Eucgr.H01869, Eucgr.H04676, Eucgr.H04916, Eucgr.B02501, Eucgr.L02857, Eucgr.F00350, Eucgr.J00508, Eucgr.K00732, Eucgr.B03902, Eucgr.H02801,
Eucgr.J00509, Eucgr.A01831, Eucgr.A00246, Eucgr.I02516, Eucgr.H00722, Eucgr.G02996, Eucgr.E04140, Eucgr.E01056, Eucgr.A00778, Eucgr.A00867, Eucgr.B01482, Eucgr.A01244, Eucgr.B03925, Eucgr.C02098, Eucgr.E02033, Eucgr.G03106, Eucgr.C03169, Eucgr.H03515, Eucgr.F04168, Eucgr.L01204, Eucgr.I01760, Eucgr.C02124, Eucgr.D00555, Eucgr.E04088, Eucgr.E01245,
Eucgr.G03123, Eucgr.F04099, Eucgr.C03825, Eucgr.C02123, Eucgr.E04033, Eucgr.B00532, Eucgr.C03241, Eucgr.A02543, Eucgr.I01599, Eucgr.B00742, Eucgr.A01666, Eucgr.D00017, Eucgr.D01803, Eucgr.K03314, Eucgr.D00716, Eucgr.H01689, Eucgr.F03510, Eucgr.C03716, Eucgr.F03748, Eucgr.H04334, Eucgr.H01216, Eucgr.J03076, Eucgr.A02830, Eucgr.F03161, Eucgr.K00100,
Eucgr.F03465, Eucgr.E00219, Eucgr.E02773, Eucgr.A00308, Eucgr.J00390, Eucgr.H01863, Eucgr.A02609, Eucgr.C01586, Eucgr.G00002, Eucgr.F01427, Eucgr.E00325, Eucgr.G01454, Eucgr.C01079, Eucgr.B02881, Eucgr.A02647, Eucgr.F03759, Eucgr.B00865, Eucgr.K01496, Eucgr.J02295, Eucgr.A00030, Eucgr.I01024, Eucgr.H01428, Eucgr.E04003, Eucgr.J01412, Eucgr.A02792,
Eucgr.F02094, Eucgr.K01124, Eucgr.A01047, Eucgr.F01547, Eucgr.H04442, Eucgr.B03688, Eucgr.L00558, Eucgr.C03477, Eucgr.E00141, Eucgr.K00791, Eucgr.F03646, Eucgr.J01067, Eucgr.H03951, Eucgr.A01934, Eucgr.B00313, Eucgr.H04258, Eucgr.G01775, Eucgr.E00949, Eucgr.I02740, Eucgr.F01161, Eucgr.E02154, Eucgr.H01563, Eucgr.K02276, Eucgr.K00655, Eucgr.B02324,
Eucgr.K01642, Eucgr.A02227, Eucgr.D00234, Eucgr.H03157, Eucgr.I02295, Eucgr.B00188, Eucgr.D02117, Eucgr.L02392, Eucgr.C01003, Eucgr.E04137, Eucgr.L03379, Eucgr.H04475, Eucgr.F00339, Eucgr.H04831, Eucgr.K01903, Eucgr.A01405, Eucgr.G02787, Eucgr.C02574, Eucgr.H00898, Eucgr.H03480, Eucgr.G00236, Eucgr.K01042, Eucgr.I02404, Eucgr.E04032, Eucgr.L00302,
Eucgr.I02123, Eucgr.F01903, Eucgr.C02445, Eucgr.J00998, Eucgr.H00045, Eucgr.E03214, Eucgr.J02799, Eucgr.G03140, Eucgr.H03839, Eucgr.G00568, Eucgr.B02123, Eucgr.I01837, Eucgr.B03481, Eucgr.C00707, Eucgr.A02590, Eucgr.C00648, Eucgr.E01411, Eucgr.L02995, Eucgr.B03540, Eucgr.B03635, Eucgr.I01470, Eucgr.G01836, Eucgr.D00216, Eucgr.E04006, Eucgr.C03989,
Eucgr.B03842, Eucgr.J00505, Eucgr.C03436, Eucgr.C00678, Eucgr.F00878, Eucgr.E04034, Eucgr.H00790, Eucgr.C00382, Eucgr.L00411, Eucgr.C00592, Eucgr.C01928, Eucgr.E00800, Eucgr.F04334, Eucgr.A01864, Eucgr.D00367, Eucgr.E00176, Eucgr.C01569, Eucgr.F03791, Eucgr.J01081, Eucgr.D00668, Eucgr.I01366, Eucgr.E02512, Eucgr.J01753, Eucgr.B01002, Eucgr.H04635,
Eucgr.D00591, Eucgr.H03296, Eucgr.C02259, Eucgr.A02598, Eucgr.G01961, Eucgr.K02982, Eucgr.L01927, Eucgr.K01630, Eucgr.K02567, Eucgr.L00643, Eucgr.K00700, Eucgr.F03571, Eucgr.F02711, Eucgr.G01565, Eucgr.K02644, Eucgr.F02631, Eucgr.A02042, Eucgr.G02586, Eucgr.A01570, Eucgr.J01430, Eucgr.H02589, Eucgr.F03108, Eucgr.H01294, Eucgr.H00971, Eucgr.F00398,
Eucgr.B03552, Eucgr.A00249, Eucgr.B03597, Eucgr.B03657, Eucgr.A02430, Eucgr.L00342, Eucgr.H02236, Eucgr.B00270, Eucgr.K01610, Eucgr.K02655, Eucgr.F00378, Eucgr.D01338, Eucgr.D02201, Eucgr.B03288, Eucgr.G02072, Eucgr.I02612, Eucgr.F03960, Eucgr.H00789, Eucgr.E03985, Eucgr.I00751, Eucgr.A01132, Eucgr.B04022, Eucgr.A01650, Eucgr.D00593, Eucgr.D01685,
Eucgr.D01034, Eucgr.C04277, Eucgr.A02039, Eucgr.F01430, Eucgr.H00745, Eucgr.D02645, Eucgr.K00103, Eucgr.H01383, Eucgr.F03672, Eucgr.I02163, Eucgr.H02880, Eucgr.D00589, Eucgr.B00141, Eucgr.J01149, Eucgr.I00544, Eucgr.C03027, Eucgr.H04808, Eucgr.C01071, Eucgr.H01256, Eucgr.G00486, Eucgr.B02472, Eucgr.E03367, Eucgr.I01947, Eucgr.E00152, Eucgr.H05126
